Organism: Solanum tuberosum
Source: MapMan bin assignment (Mercator4 v7, UniTato)

Genes assigned to this bin (2):
- Soltu.DM.06G015060
- Soltu.DM.06G015040

MapMan bin: RNA homeostasis > mRNA silencing > transacting siRNA pathway > RNA helicase *(SDE3)
Identifier: 16.5.2.9
Parent bin: RNA homeostasis > mRNA silencing > transacting siRNA pathway
